Organism: Mus musculus (translated from human by orthology)

Regulation collected from pathway and interaction resources:
1. Binding partners, no direction known: [this gene product] [HINT, HPRD, HuRI, IntAct; PMID 10338013, 10360366, 15990111, 19527031, 23448281, 25494538, 25502805, 26368337, 28813147, 29161011, 35175749, 38651522, 8044844, 8312245, 11591653, 25416956, 31515488, 32296183]; Ntaq1 [HPRD, HuRI, IntAct, SPIKE; PMID 16189514, 19060904, 25416956, 31515488, 32296183, 17145710]; Sdcbp [HuRI, IntAct; PMID 25416956, 31515488, 32296183]

Target: Hprt1
Identifier: P00493
Protein name: Hypoxanthine-guanine phosphoribosyltransferase